Organism: Desulfovibrio psychrotolerans. Proteins placed by automatic annotation (unreviewed entries).

Sub-pathway: 2-hydroxy-3-oxobutyl phosphate from D-ribulose 5-phosphate
Step 1 of 1: 3,4-dihydroxy-2-butanone-4-phosphate synthase (EC 4.1.99.12). Genes: ribB (DSM19430T_02590, A0A7J0BR17)
  D-ribulose 5-phosphate = (2S)-2-hydroxy-3-oxobutyl phosphate + formate + H(+) [RHEA:18457]
Step 1 of 1: 3,4-dihydroxy-2-butanone-4-phosphate synthase (EC 4.1.99.12); GTP cyclohydrolase II (EC 3.5.4.25). Genes: ribAB (DSM19430T_20720, A0A7J0BUQ0)
  D-ribulose 5-phosphate = (2S)-2-hydroxy-3-oxobutyl phosphate + formate + H(+) [RHEA:18457]
  GTP + 4 H2O = 2,5-diamino-6-hydroxy-4-(5-phosphoribosylamino)-pyrimidine + formate + 2 phosphate + 3 H(+) [RHEA:23704]

Sub-pathway: 5-amino-6-(D-ribitylamino)uracil from GTP
Step 2 of 4: diaminohydroxyphosphoribosylaminopyrimidine deaminase (EC 3.5.4.26); 5-amino-6-(5-phosphoribosylamino)uracil reductase (EC 1.1.1.193). Genes: ribD (DSM19430T_20740, A0A7J0BUK4)
  2,5-diamino-6-hydroxy-4-(5-phosphoribosylamino)-pyrimidine + H2O + H(+) = 5-amino-6-(5-phospho-D-ribosylamino)uracil + NH4(+) [RHEA:21868]
  5-amino-6-(5-phospho-D-ribitylamino)uracil + NADP(+) = 5-amino-6-(5-phospho-D-ribosylamino)uracil + NADPH + H(+) [RHEA:17845]

Sub-pathway: riboflavin from 2-hydroxy-3-oxobutyl phosphate and 5-amino-6-(D-ribitylamino)uracil
Step 1 of 2: 6,7-dimethyl-8-ribityllumazine synthase (EC 2.5.1.78). Genes: ribH (DSM19430T_20710, A0A7J0BUJ8)
  (2S)-2-hydroxy-3-oxobutyl phosphate + 5-amino-6-(D-ribitylamino)uracil = 6,7-dimethyl-8-(1-D-ribityl)lumazine + phosphate + 2 H2O + H(+) [RHEA:26152]

Pathway: riboflavin biosynthesis (cofactor biosynthesis) in Desulfovibrio psychrotolerans.
